L-histidine degradation into L-glutamate in Luteimonas salinisoli

Class: Amino-acid degradation. Proteins placed by automatic annotation (unreviewed entries).

Sub-pathway: N-formimidoyl-L-glutamate from L-histidine
Step 2 of 3: urocanate hydratase (EC 4.2.1.49). Genes: hutU (H0E84_17980, A0A853JIJ8)
  4-imidazolone-5-propanoate = trans-urocanate + H2O [RHEA:13101]
Step 3 of 3: imidazolonepropionase (EC 3.5.2.7). Genes: hutI (H0E84_14585, A0A853JFS3)
  4-imidazolone-5-propanoate + H2O = N-formimidoyl-L-glutamate [RHEA:23660]
